Protein translocation > chloroplast > thylakoid membrane SRP insertion system > SRP43-SRP54 transit complex > component cpSRP43
Physcomitrium patens, MapMan bin assignment (PLAZA 5.0)

Identifier: 23.1.7.3.1
Parent bin: Protein translocation > chloroplast > thylakoid membrane SRP insertion system > SRP43-SRP54 transit complex

Genes assigned to this bin (1):
- Pp3c23_11730
